A KEGG organism pathway
Organism: Haloferax mediterranei (Prokaryotes > Archaea > Methanobacteriota > Haloferax)
Projected from a reference pathway through KEGG orthologs, so not all of it need apply to this organism.

Genes:
- trpE_2 (HFX_0670): anthranilate synthase component I [K01657; EC 4.1.3.27]
- trpE (HFX_2463): anthranilate synthase, component I [K01657; EC 4.1.3.27]
- trpD2 (HFX_0669): anthranilate synthase component II [K01658; EC 4.1.3.27]
- pabA (HFX_2462): anthranilate synthase component II [K01658; EC 4.1.3.27]
- phzC (HFX_0152): phenazine biosynthesis-like protein [K06998; EC 5.3.3.17]
- HFX_6081: ABC-type transport system periplasmic substrate-binding protein [K02055]
- potC (HFX_6079): ABC-type transport system permease protein [K02053]
- cysU (HFX_6080): ABC-type transport system permease protein [K02053]
- cysA (HFX_6077): ABC-type sulfate/molybdate transport systems,ATP-binding protein [K02052]
- livK (HFX_1202): amino acid-binding protein [K01999]
- livK (HFX_6364): amino acid-binding protein [K01999]
- livH-6 (HFX_1203): branched chain amino acid transporter permease protein [K01997]
- livH-3 (HFX_1832): branched-chain amino acid ABC transporter permease protein [K01997]
- livH (HFX_2816): ABC-type branched-chain amino acid transport system, permease protein I [K01997]
- livH-9 (HFX_6365): branched-chain amino acid ABC transporter permease protein [K01997, K01998]
- livM-5 (HFX_1204): branched-chain amino acid ABC transporter permease protein [K01998]
- livM-3 (HFX_1833): branched-chain amino acid ABC transporter permease protein [K01998]
- livM (HFX_2815): ABC-type branched-chain amino acid transport system, permease protein II [K01998]
- livG-6 (HFX_1205): branched-chain amino acid ABC transporter ATP-binding protein [K01995]
- livG-3 (HFX_1834): branched-chain amino acid ABC transporter ATP-binding protein [K01995]
- livG (HFX_2813): ABC-type branched-chain amino acid transport systems, ATP-binding protein I [K01995]
- livG-10 (HFX_6368): branched-chain amino acid ABC transporter ATP-binding protein [K01995]
- livF-6 (HFX_1206): branched-chain amino acid ABC transporter ATP-binding protein [K01996]
- livF-3 (HFX_1836): branched-chain amino acid ABC transporter ATP-binding protein [K01996]
- livF (HFX_2812): ABC-type branched-chain amino acid transport systems, ATP-binding protein II [K01996]
- livF-9 (HFX_6370): branched-chain amino acid ABC transporter ATP-binding protein [K01996]
- faa1 (HFX_2010): acyl-CoA synthetase [K01897; EC 6.2.1.3]
- acs3 (HFX_4020): long-chain acyl-CoA synthetase [K01897; EC 6.2.1.3]
- dppA (HFX_0064): dipeptide ABC transporter dipeptide-binding protein [K02035]
- oppA (HFX_0605): dipeptide ABC transporter ATP-binding protein [K02035]
- oppA (HFX_1996): dipeptide ABC transporter ATP-binding protein [K02035]
- dppA (HFX_2446): ABC-type dipeptide/oligopeptide/nickel transport system, substrate binding protein [K02035]
- oppA (HFX_4045): ABC-type dipeptide/oligopeptide/nickel transport system, substrate binding protein [K02035]
- oppA (HFX_5193): ABC-type dipeptide/oligopeptide/nickel transport system, substrate-binding protein [K02035]
- abc02S (HFX_5266): ABC-type dipeptide/oligopeptide/nickel transport system, substrate binding protein [K02035]
- dppB (HFX_0063): dipeptide ABC transporter permease [K02033]
- dppB (HFX_0606): ABC-type dipeptide/oligopeptide/nickel transport systems, permease protein [K02033]
- dppB3 (HFX_1075): dipeptide/oligopeptide/nickel ABC transporter permease [K02033]
- dppB (HFX_1858): dipeptide ABC transporter permease [K02033]
- dppB (HFX_2447): ABC-type dipeptide/oligopeptide/nickel transport system, permease protein I [K02033]
- dppB (HFX_4046): ABC-type dipeptide/oligopeptide/nickel transport systems, permease protein [K02033]
- dppB (HFX_5194): ABC-type dipeptide/oligopeptide/nickel transport systems, permease protein [K02033]
- abc02P_1 (HFX_5267): ABC-type dipeptide/oligopeptide/nickel transport systems, permease protein [K02033]
- oppC (HFX_0062): oligopeptide ABC transporter permease protein [K02034]
- dppC (HFX_0607): oligopeptide transport system permease protein OppC [K02034]
- dppC (HFX_1076): ABC-type transport system permease protein [K02034]
- dppC (HFX_1857): oligopeptide transport system permease protein OppC [K02034]
- dppC (HFX_2448): ABC-type dipeptide/oligopeptide/nickel transport system, permease protein II [K02034]
- dppC (HFX_4047): ABC-type dipeptide/oligopeptide/nickel transport system, permease protein II [K02034]
- dppC (HFX_5195): oligopeptide transport system permease protein OppC [K02034]
- abc02P_2 (HFX_5268): ABC-type dipeptide/oligopeptide/nickel transport system, permease protein II [K02034]
- oppD2 (HFX_0060): oligopeptide ABC transporter ATPase component [K02031]
- dppD (HFX_0604): ABC-type dipeptide/oligopeptide/nickel transport systems, ATP-binding protein I & II [K02031]
- dppD3 (HFX_1077): dipeptide/oligopeptide/nickel ABC transporter ATP-binding protein [K02031]
- HFX_1855: ABC-type dipeptide/oligopeptide/nickel transport systems, ATP-binding protein I & II [K02031]
- dppD (HFX_2449): ABC-type dipeptide/oligopeptide/nickel transport system, ATPase protein I [K02031]
- dppD (HFX_4048): dipeptide/oligopeptide/nickel ABC transporter ATP-binding protein [K02031]
- dppD (HFX_5196): dipeptide/oligopeptide/nickel ABC transporter ATP-binding protein [K02031]
- dppD5 (HFX_5269): dipeptide/oligopeptide/nickel ABC transporter ATP-binding protein [K02031]
- dppF1 (HFX_0059): dipeptide/oligopeptide/nickel ABC transporter ATP-binding protein [K02032]
- HFX_1078: dipeptide/oligopeptide/nickel ABC transporter ATP-binding protein [K02032]
- HFX_2450: ABC-type dipeptide/oligopeptide/nickel transport system, ATPase protein II [K02032]
- appF (HFX_5197): dipeptide/oligopeptide/nickel ABC transporter ATP-binding protein [K02032]
- hly (HFX_2419): serine protease halolysin R4 [K14645; EC 3.4.21.-]
- secY (HFX_2565): preprotein translocase subunit SecY [K03076]
- ftsY (HFX_0131): signal recognition particle receptor SRalpha [K03110]
- srp54 (HFX_0133): signal recognition particle 54K protein [K03106; EC 3.6.5.4]

Name of this pathway: Quorum sensing - Haloferax mediterranei
KEGG pathway hme02024
Class: Cellular Processes > Cellular community - prokaryotes
